# Pyrimidine metabolism - Actinosynnema pretiosum
KEGG pathway apre00240
Organism: Actinosynnema pretiosum (Prokaryotes > Bacteria > Actinomycetota > Actinosynnema)
Projected from a reference pathway through KEGG orthologs, so not all of it need apply to this organism.
Class: Metabolism > Nucleotide metabolism

[Pyrimidine deoxyribonucleotide biosynthesis, UDP => dTTP (module M00938, complete in this genome)]
1) UDP => dUDP. dUDP + Thioredoxin disulfide + H2O <=> Thioredoxin + UDP (R02018, EC 1.17.4.1). Catalysed by ribonucleoside-diphosphate reductase alpha chain: CNX65_07100, CNX65_16055; ribonucleoside-diphosphate reductase beta chain: CNX65_16060.
2) dUDP <=> dUTP. ATP + dUDP <=> ADP + dUTP (R02331, EC 2.7.4.6). Catalysed by nucleoside-diphosphate kinase: CNX65_05850.
3) dUTP => dUMP. dUTP + H2O <=> dUMP + Diphosphate (R02100, EC 3.6.1.23). Catalysed by dUTP diphosphatase: CNX65_07515.
4) dUMP => dTMP. dUMP + 5,10-Methylenetetrahydrofolate <=> Dihydrofolate + dTMP (R02101, EC 2.1.1.45). Catalysed by thymidylate synthase: CNX65_22875. Alternatively: 5,10-Methylenetetrahydrofolate + dUMP + NADPH + H+ <=> Tetrahydrofolate + dTMP + NADP+ (R06613, EC 2.1.1.148). Catalysed by thymidylate synthase (FAD): thyX (CNX65_28485).
5) dTMP => dTDP. ATP + dTMP <=> ADP + dTDP (R02094, EC 2.7.4.9). Catalysed by dTMP kinase: CNX65_01510, CNX65_22780, CNX65_31095.
6) dTDP <=> dTTP. ATP + dTDP <=> ADP + dTTP (R02093, EC 2.7.4.6). Catalysed by nucleoside-diphosphate kinase: CNX65_05850.

[Pyrimidine ribonucleotide biosynthesis, UMP => UDP/UTP,CDP/CTP (module M00052, complete in this genome)]
1) UMP <=> UDP. ATP + UMP <=> ADP + UDP (R00158, EC 2.7.4.22). Catalysed by uridylate kinase: CNX65_29000.
2) UDP <=> UTP. ATP + UDP <=> ADP + UTP (R00156, EC 2.7.4.6). Catalysed by nucleoside-diphosphate kinase: CNX65_05850.
3) UTP => CTP. ATP + UTP + Ammonia <=> ADP + Orthophosphate + CTP (R00571, EC 6.3.4.2). Catalysed by CTP synthase: CNX65_27065. Alternatively: ATP + UTP + L-Glutamine + H2O <=> ADP + Orthophosphate + CTP + L-Glutamate (R00573, EC 6.3.4.2). Catalysed by CTP synthase: CNX65_27065.
4) CTP <=> CDP. ATP + CDP <=> ADP + CTP (R00570, EC 2.7.4.6). Catalysed by nucleoside-diphosphate kinase: CNX65_05850.

[Deoxyribonucleotide biosynthesis, ADP/GDP/CDP/UDP => dATP/dGTP/dCTP/dUTP (module M00053, complete in this genome)]
1) ADP => dADP. dADP + Thioredoxin disulfide + H2O <=> Thioredoxin + ADP (R02017, EC 1.17.4.1). Catalysed by ribonucleoside-diphosphate reductase alpha chain: CNX65_07100, CNX65_16055; ribonucleoside-diphosphate reductase beta chain: CNX65_16060.
2) dADP => dATP. ATP + dADP <=> ADP + dATP (R01137, EC 2.7.4.6). Catalysed by nucleoside-diphosphate kinase: CNX65_05850.
3) New starting compound: GDP => dGDP. dGDP + Thioredoxin disulfide + H2O <=> GDP + Thioredoxin (R02019, EC 1.17.4.1). Catalysed by ribonucleoside-diphosphate reductase alpha chain: CNX65_07100, CNX65_16055; ribonucleoside-diphosphate reductase beta chain: CNX65_16060.
4) dGDP => dGTP. ATP + dGDP <=> ADP + dGTP (R01857, EC 2.7.4.6). Catalysed by nucleoside-diphosphate kinase: CNX65_05850.
5) New starting compound: CDP => dCDP. dCDP + Thioredoxin disulfide + H2O <=> Thioredoxin + CDP (R02024, EC 1.17.4.1). Catalysed by ribonucleoside-diphosphate reductase alpha chain: CNX65_07100, CNX65_16055; ribonucleoside-diphosphate reductase beta chain: CNX65_16060.
6) dCDP <=> dCTP. ATP + dCDP <=> ADP + dCTP (R02326, EC 2.7.4.6). Catalysed by nucleoside-diphosphate kinase: CNX65_05850.
7) New starting compound: UDP => dUDP. Reaction R02018 (CNX65_07100, CNX65_16055, CNX65_16060), as in step 1 of module M00938.
8) dUDP <=> dUTP. Reaction R02331 (CNX65_05850), as in step 2 of module M00938.

[De novo pyrimidine biosynthesis, glutamine (+ PRPP) => UMP (module M00051, partly present)]
1) L-Glutamine => Carbamoyl phosphate. 2 ATP + L-Glutamine + HCO3- + H2O <=> 2 ADP + Orthophosphate + L-Glutamate + Carbamoyl phosphate (R00575, EC 6.3.5.5). Catalysed by carbamoyl-phosphate synthase large subunit: carB (CNX65_26090); carbamoyl-phosphate synthase small subunit: CNX65_26095.
2) Carbamoyl phosphate => N-Carbamoyl-L-aspartate. Carbamoyl phosphate + L-Aspartate <=> Orthophosphate + N-Carbamoyl-L-aspartate (R01397, EC 2.1.3.2). Catalysed by aspartate carbamoyltransferase catalytic subunit: CNX65_26110.
3) N-Carbamoyl-L-aspartate <=> (S)-Dihydroorotate. (S)-Dihydroorotate + H2O <=> N-Carbamoyl-L-aspartate (R01993, EC 3.5.2.3). Catalysed by dihydroorotase: CNX65_24165, pyrC (CNX65_26105).
4) (S)-Dihydroorotate <=> Orotate. (S)-Dihydroorotate + Quinone <=> Orotate + Hydroquinone (R01868, EC 1.3.5.2). Catalysed by dihydroorotate dehydrogenase: CNX65_28385.
5) Orotate + 5-Phospho-alpha-D-ribose 1-diphosphate <=> Orotidine 5'-phosphate. Orotidine 5'-phosphate + Diphosphate <=> Orotate + 5-Phospho-alpha-D-ribose 1-diphosphate (R01870, EC 2.4.2.10). Catalysed by orotate phosphoribosyltransferase: CNX65_34275.
6) Orotidine 5'-phosphate => UMP. Orotidine 5'-phosphate <=> UMP + CO2 (R00965, EC 4.1.1.23). Catalysed by orotidine-5'-phosphate decarboxylase: pyrF (CNX65_26085).

[Pyrimidine degradation, uracil => beta-alanine, thymine => 3-aminoisobutanoate (module M00046, partly present)]
1) Uracil <=> 5,6-Dihydrouracil. Reaction R00978 or R00977. No gene is listed for this step.
2) 5,6-Dihydrouracil <=> 3-Ureidopropionate. 5,6-Dihydrouracil + H2O <=> 3-Ureidopropionate (R02269, EC 3.5.2.2). Catalysed by dihydropyrimidinase: hydA (CNX65_10700).
3) 3-Ureidopropionate => beta-Alanine. 3-Ureidopropionate + H2O <=> beta-Alanine + CO2 + Ammonia (R00905, EC 3.5.1.6). Catalysed by beta-ureidopropionase: CNX65_10705; beta-ureidopropionase / N-carbamoyl-L-amino-acid hydrolase: CNX65_30845.
4) New starting compound: Thymine <=> (R)-5,6-Dihydrothymine. Reaction R01415 or R11026. No gene is listed for this step.
5) (R)-5,6-Dihydrothymine <=> (R)-3-Ureidoisobutyrate. (R)-5,6-Dihydrothymine + H2O <=> (R)-3-Ureidoisobutyrate (R03055, EC 3.5.2.2). Catalysed by dihydropyrimidinase: hydA.
6) (R)-3-Ureidoisobutyrate => (R)-3-Amino-2-methylpropanoate. (R)-3-Ureidoisobutyrate + H2O <=> (R)-3-Amino-2-methylpropanoate + CO2 + Ammonia (R04666, EC 3.5.1.6). Catalysed by beta-ureidopropionase: CNX65_10705; beta-ureidopropionase / N-carbamoyl-L-amino-acid hydrolase: CNX65_30845.

[Further reactions]
* Uracil => (Z)-3-Ureidoacrylate peracid. Uracil + Reduced FMN + Oxygen <=> (Z)-3-Ureidoacrylate peracid + FMN (R09936, EC 1.14.99.46). Catalysed by pyrimidine oxygenase: CNX65_13320.
* 3-Oxopropanoate => 3-Hydroxypropanoate. 3-Hydroxypropanoate + NADP+ <=> 3-Oxopropanoate + NADPH + H+ (R09289, EC 1.1.1.-). Catalysed by 3-hydroxypropanoate dehydrogenase: CNX65_27720.
* Uracil => UMP. UMP + Diphosphate <=> Uracil + 5-Phospho-alpha-D-ribose 1-diphosphate (R00966, EC 2.4.2.9). Catalysed by uracil phosphoribosyltransferase: CNX65_31555; pyrimidine operon attenuation protein / uracil phosphoribosyltransferase: CNX65_26115.
* UMP => Uridine. UMP + H2O <=> Uridine + Orthophosphate (R00963, EC 3.1.3.5). Catalysed by 5'-nucleotidase: CNX65_00720; 5'-nucleotidase: CNX65_02400; 5'/3'-nucleotidase: CNX65_24375.
* Uridine => UMP. ATP + Uridine <=> ADP + UMP (R00964, EC 2.7.1.48). Catalysed by uridine kinase: CNX65_17270, CNX65_26245.
* Uracil <=> Pseudouridine 5'-phosphate. Uracil + D-Ribose 5-phosphate <=> Pseudouridine 5'-phosphate + H2O (R01055, EC 4.2.1.70). Catalysed by pseudouridylate synthase: CNX65_07435.
* Uridine => UMP. UTP + Uridine <=> UDP + UMP (R00967). Catalysed by uridine kinase: CNX65_17270, CNX65_26245.
* Uridine => UMP. GTP + Uridine <=> GDP + UMP (R00968, EC 2.7.1.48). Catalysed by uridine kinase: CNX65_17270, CNX65_26245.
* Uridine => UMP. ITP + Uridine <=> IDP + UMP (R00970). Catalysed by uridine kinase: CNX65_17270, CNX65_26245.
* Uridine <=> Uracil. Uridine + Orthophosphate <=> Uracil + alpha-D-Ribose 1-phosphate (R01876, EC 2.4.2.3). Catalysed by uridine phosphorylase: CNX65_24130.
* Uridine => UMP. dGTP + Uridine <=> dGDP + UMP (R01880). Catalysed by uridine kinase: CNX65_17270, CNX65_26245.
* Uridine => UMP. dTTP + Uridine <=> dTDP + UMP (R02097). Catalysed by uridine kinase: CNX65_17270, CNX65_26245.
* Uridine => UMP. dCTP + Uridine <=> dCDP + UMP (R02327). Catalysed by uridine kinase: CNX65_17270, CNX65_26245.
* Uridine => UMP. dUTP + Uridine <=> dUDP + UMP (R02332). Catalysed by uridine kinase: CNX65_17270, CNX65_26245.
* dUMP => dUDP. ATP + dUMP <=> ADP + dUDP (R02098, EC 2.7.4.9). Catalysed by dTMP kinase: CNX65_01510, CNX65_22780, CNX65_31095.
* dUMP => Deoxyuridine. dUMP + H2O <=> Deoxyuridine + Orthophosphate (R02102, EC 3.1.3.5). Catalysed by 5'-nucleotidase: CNX65_00720; 5'-nucleotidase: CNX65_02400; 5'/3'-nucleotidase: CNX65_24375.
* Deoxyuridine => dUMP. ATP + Deoxyuridine <=> ADP + dUMP (R02099, EC 2.7.1.21). Catalysed by thymidine kinase: CNX65_17280.
* Deoxyuridine <=> Uracil. Deoxyuridine + Orthophosphate <=> Uracil + 2-Deoxy-D-ribose 1-phosphate (R02484, EC 2.4.2.3, 2.4.2.4). Catalysed by uridine phosphorylase: CNX65_24130; thymidine phosphorylase: CNX65_23545, CNX65_31640.
* dTMP => Thymidine. dTMP + H2O <=> Thymidine + Orthophosphate (R01569, EC 3.1.3.5). Catalysed by 5'-nucleotidase: CNX65_00720; 5'-nucleotidase: CNX65_02400; 5'/3'-nucleotidase: CNX65_24375.
* Thymidine => dTMP. ATP + Thymidine <=> ADP + dTMP (R01567, EC 2.7.1.21). Catalysed by thymidine kinase: CNX65_17280.
* Thymidine <=> Thymine + 2-Deoxy-D-ribose 1-phosphate. Thymidine + Orthophosphate <=> Thymine + 2-Deoxy-D-ribose 1-phosphate (R01570, EC 2.4.2.4). Catalysed by thymidine phosphorylase: CNX65_23545, CNX65_31640.
* dTTP => dTMP. dTTP + H2O <=> dTMP + Diphosphate (R11323, EC 3.6.1.-). Catalysed by nucleoside triphosphate pyrophosphatase: CNX65_31400.
* UTP => UMP. UTP + H2O <=> UMP + Diphosphate (R00662, EC 3.6.1.-). Catalysed by nucleoside triphosphate pyrophosphatase: CNX65_31400.
* CTP => CMP. CTP + H2O <=> CMP + Diphosphate (R00515, EC 3.6.1.-). Catalysed by nucleoside triphosphate pyrophosphatase: CNX65_31400.
* Cytosine => Uracil. Cytosine + H2O <=> Uracil + Ammonia (R00974, EC 3.5.4.1). Catalysed by cytosine/creatinine deaminase: CNX65_26935.
* Cytidine => CMP. ATP + Cytidine <=> ADP + CMP (R00513, EC 2.7.1.48). Catalysed by uridine kinase: CNX65_17270, CNX65_26245.
* CMP => Cytidine. CMP + H2O <=> Cytidine + Orthophosphate (R00511, EC 3.1.3.5). Catalysed by 5'-nucleotidase: CNX65_00720; 5'-nucleotidase: CNX65_02400; 5'/3'-nucleotidase: CNX65_24375.
* Cytidine => CMP. UTP + Cytidine <=> UDP + CMP (R00516). Catalysed by uridine kinase: CNX65_17270, CNX65_26245.
* CMP <=> CDP. ATP + CMP <=> ADP + CDP (R00512, EC 2.7.4.25). Catalysed by CMP/dCMP kinase: CNX65_08020.
* dCMP => Deoxycytidine. dCMP + H2O <=> Deoxycytidine + Orthophosphate (R01664, EC 3.1.3.5). Catalysed by 5'-nucleotidase: CNX65_00720; 5'-nucleotidase: CNX65_02400; 5'/3'-nucleotidase: CNX65_24375.
* dCMP <=> dCDP. ATP + dCMP <=> ADP + dCDP (R01665, EC 2.7.4.25). Catalysed by CMP/dCMP kinase: CNX65_08020.
* 2'-Deoxy-5-hydroxymethylcytidine-5'-diphosphate => 2'-Deoxy-5-hydroxymethylcytidine-5'-triphosphate. 2'-Deoxy-5-hydroxymethylcytidine-5'-diphosphate + ATP <=> 2'-Deoxy-5-hydroxymethylcytidine-5'-triphosphate + ADP (R00139, EC 2.7.4.6). Catalysed by nucleoside-diphosphate kinase: CNX65_05850.
* Deoxycytidine => Deoxyuridine. Deoxycytidine + H2O <=> Deoxyuridine + Ammonia (R02485, EC 3.5.4.5). Catalysed by cytidine deaminase: CNX65_31645.
* dCTP => dUTP. dCTP + H2O <=> dUTP + Ammonia (R02325, EC 3.5.4.13). Catalysed by dCTP deaminase: CNX65_34390.
* Cytidine => CMP. GTP + Cytidine <=> GDP + CMP (R00517, EC 2.7.1.48). Catalysed by uridine kinase: CNX65_17270, CNX65_26245.
* Cytidine => CMP. dATP + Cytidine <=> dADP + CMP (R01548). Catalysed by uridine kinase: CNX65_17270, CNX65_26245.
* Cytidine => Uridine. Cytidine + H2O <=> Uridine + Ammonia (R01878, EC 3.5.4.5). Catalysed by cytidine deaminase: CNX65_31645.
* Cytidine => CMP. dGTP + Cytidine <=> dGDP + CMP (R02091). Catalysed by uridine kinase: CNX65_17270, CNX65_26245.
* Cytidine => CMP. dCTP + Cytidine <=> dCDP + CMP (R02371). Catalysed by uridine kinase: CNX65_17270, CNX65_26245.
* Cytidine => CMP. dUTP + Cytidine <=> dUDP + CMP (R02372). Catalysed by uridine kinase: CNX65_17270, CNX65_26245.
* 5-Methylcytosine => Thymine. 5-Methylcytosine + H2O <=> Thymine + Ammonia (R01411, EC 3.5.4.1). Catalysed by cytosine/creatinine deaminase: CNX65_26935.
* 3'-UMP => Uridine. 3'-UMP + H2O <=> Uridine + Orthophosphate (R01877, EC 3.1.3.6). Catalysed by 5'/3'-nucleotidase: CNX65_24375.
* 3'-CMP => Cytidine. 3'-CMP + H2O <=> Cytidine + Orthophosphate (R02370, EC 3.1.3.6). Catalysed by 5'/3'-nucleotidase: CNX65_24375.

[Compounds on the reference map, across all species]
UDP; DNA; RNA; CMP; CTP; L-Glutamine; UTP; Urea; beta-Alanine; UMP; Uracil; CDP; 5-Phospho-alpha-D-ribose 1-diphosphate; Carbamoyl phosphate; Thymine; Thymidine; 3-Oxopropanoate; dCMP; Orotate; Uridine; (S)-Dihydroorotate; dTDP; dTMP; dUMP; Cytosine; Malonate; 5,6-Dihydrouracil; N-Carbamoyl-L-aspartate; dCTP; dTTP; dUTP; Cytidine; Deoxyuridine; 2-Deoxy-D-ribose 1-phosphate; dCDP; Barbiturate; Deoxycytidine; 3',5'-Cyclic CMP; 3-Hydroxypropanoate; Orotidine 5'-phosphate; Pseudouridine 5'-phosphate; (R)-3-Amino-2-methylpropanoate; dUDP; 3'-UMP; Carbamate; Pseudouridine; Methylmalonate; 2',3'-Cyclic CMP; 2',3'-Cyclic UMP; 5-Methylcytosine; 3-Ureidopropionate; 5-Hydroxymethyldeoxycytidylate; 5-Methylbarbiturate; 3'-CMP; P1,P4-Bis(5'-uridyl) tetraphosphate; 2'-Deoxy-5-hydroxymethylcytidine-5'-diphosphate; 2'-Deoxy-5-hydroxymethylcytidine-5'-triphosphate; 3-Oxo-3-ureidopropanoate; (Z)-3-Ureidoacrylate peracid; (Z)-3-Peroxyaminoacrylate; Aminoacrylate; Ureidoacrylate; 3-Oxo-3-ureidoisobutyrate; (R)-5,6-Dihydrothymine; (R)-3-Ureidoisobutyrate; 3',5'-Cyclic UMP

[Modules complete in this genome]
* Pyrimidine ribonucleotide biosynthesis, UMP => UDP/UTP,CDP/CTP (M00052)
* Deoxyribonucleotide biosynthesis, ADP/GDP/CDP/UDP => dATP/dGTP/dCTP/dUTP (M00053)
* Pyrimidine deoxyribonucleotide biosynthesis, UDP => dTTP (M00938)

[Related pathways]
* Pentose phosphate pathway; Arginine biosynthesis; Alanine, aspartate and glutamate metabolism; Valine, leucine and isoleucine degradation; beta-Alanine metabolism
